# Cellular respiration > oxidative phosphorylation > NADH dehydrogenase complex > non-core modules > component CAL

Organism: Saccharum spontaneum
Source: MapMan bin assignment (PLAZA 5.0)

Genes assigned to this bin (4):
Sspon.04G0011780-2P, Sspon.04G0011780-2C, Sspon.04G0011780-1T, Sspon.04G0011780-1P

Identifier: 2.4.1.4.11
Parent bin: Cellular respiration > oxidative phosphorylation > NADH dehydrogenase complex > non-core modules
